Protein homeostasis > protein quality control > ER Quality Control (ERQC) machinery > BiP chaperone system > co-chaperone (ERdj7)
Zostera marina, MapMan bin assignment (PLAZA 5.0)

Identifier: 19.1.1.2.4
Parent bin: Protein homeostasis > protein quality control > ER Quality Control (ERQC) machinery > BiP chaperone system

Genes assigned to this bin (1):
- Zosma03g32010
